Pathway: Porphyrin metabolism - Microbacterium horticulturae
KEGG pathway mhot00860
Organism: Microbacterium horticulturae (Prokaryotes > Bacteria > Actinomycetota > Microbacterium)
Derived from the reference map by orthology, which does not show that the pathway is active here.
Only part of this genome's gene assignments is listed here.
Class: Metabolism > Metabolism of cofactors and vitamins

Porphyrins are a group of chemical compounds with the backbone ring structure consisting of four linked pyrrole units. Metal complexes of porphyrins, as well as those of corrinoids with the one-carbon shorter ring structure, play important biological roles. They include iron-containing heme, magnesium-containing chlorophyll, nickel-containing coenzyme F430 and cobalt-containing cobamide (such as vitamin B12 coenzyme) as shown in this map.

Heme biosynthesis, plants and bacteria, glutamate => heme (module M00121, partly present):
Step 1: L-Glutamate => L-Glutamyl-tRNA(Glu). tRNA(Glu) + L-Glutamate + ATP <=> L-Glutamyl-tRNA(Glu) + Diphosphate + AMP (R05578, EC 6.1.1.17). Catalysed by glutamyl-tRNA synthetase: gltX (PU630_09015).
Step 2: L-Glutamyl-tRNA(Glu) => (S)-4-Amino-5-oxopentanoate. Reaction R04109.
Step 3: (S)-4-Amino-5-oxopentanoate => 5-Aminolevulinate. 5-Aminolevulinate <=> (S)-4-Amino-5-oxopentanoate (R02272, EC 5.4.3.8). Catalysed by glutamate-1-semialdehyde 2,1-aminomutase: hemL (PU630_15140).
Step 4: 5-Aminolevulinate => Porphobilinogen. 2 5-Aminolevulinate <=> Porphobilinogen + 2 H2O (R00036, EC 4.2.1.24). Catalysed by porphobilinogen synthase: hemB (PU630_15135).
Step 5: Porphobilinogen => Hydroxymethylbilane. 4 Porphobilinogen + H2O <=> Hydroxymethylbilane + 4 Ammonia (R00084, EC 2.5.1.61). Catalysed by hydroxymethylbilane synthase: hemC (PU630_15130).
Step 6: Hydroxymethylbilane => Uroporphyrinogen III. Reaction R03165.
Step 7: Uroporphyrinogen III => Coproporphyrinogen III. Uroporphyrinogen III <=> Coproporphyrinogen III + 4 CO2 (R03197, EC 4.1.1.37). Catalysed by uroporphyrinogen decarboxylase: hemE (PU630_15110).
Step 8: Coproporphyrinogen III => Protoporphyrinogen IX. Reaction R03220 or R06895.
Step 9: Protoporphyrinogen IX => Protoporphyrin. Reaction R03222 or R09489 or R12605.
Step 10: Protoporphyrin => Heme. Reaction R00310.

Further reactions:
  Uroporphyrinogen III => Precorrin 2. 2 S-Adenosyl-L-methionine + Uroporphyrinogen III <=> 2 S-Adenosyl-L-homocysteine + Precorrin 2 (R03194, EC 2.1.1.107). Catalysed by uroporphyrin-III C-methyltransferase: cobA (PU630_15310).
  Uroporphyrinogen I => Coproporphyrinogen I. Uroporphyrinogen I <=> Coproporphyrinogen I + 4 CO2 (R04972, EC 4.1.1.37). Catalysed by uroporphyrinogen decarboxylase: hemE.
  Bilirubin beta-diglucuronide => D-Urobilinogen. Bilirubin beta-diglucuronide + 2 H2O + 3 Reduced acceptor <=> D-Urobilinogen + 2 D-Glucuronate + 3 Acceptor (R04979, EC 3.2.1.31). Catalysed by beta-glucuronidase: uidA (PU630_00795).
